MapMan bin: Protein biosynthesis > organelle machinery > plastidial ribosome biogenesis > small ribosomal subunit proteome > component uS14c
Species: Solanum lycopersicum
Database: MapMan bin assignment (MapMan store resource 539)
Identifier: 17.6.2.3.14
Parent bin: Protein biosynthesis > organelle machinery > plastidial ribosome biogenesis > small ribosomal subunit proteome

Genes assigned to this bin (4):
rps14, Solyc00g500137, Solyc00g500207, Solyc00g500055
